Organism: Biostraticola tofi. Proteins placed by automatic annotation (unreviewed entries).

Member: alpha,alpha-trehalose-phosphate synthase (UDP-forming) (EC 2.4.1.15). Genes: EDC52_101406 (A0A4R3Z2N7)
  D-glucose 6-phosphate + UDP-alpha-D-glucose = alpha,alpha-trehalose 6-phosphate + UDP + H(+) [RHEA:18889]
Member: trehalose-phosphatase (EC 3.1.3.12). Genes: EDC52_101407 (A0A4R3Z4G0)
  alpha,alpha-trehalose 6-phosphate + H2O = alpha,alpha-trehalose + phosphate [RHEA:23420]
Other members. Genes: EDC52_103453 (A0A4R3YZW3)

Pathway: trehalose biosynthesis (glycan biosynthesis) in Biostraticola tofi.
